IMP biosynthesis via salvage pathway in Syntrophaceticus schinkii

Class: Purine metabolism. Proteins placed by automatic annotation (unreviewed entries).

Sub-pathway: IMP from hypoxanthine
Step 1 of 1: hypoxanthine phosphoribosyltransferase (EC 2.4.2.8). Genes: hprT (SSCH_1280003, A0A0B7MHX0)
  GMP + diphosphate = guanine + 5-phospho-alpha-D-ribose 1-diphosphate [RHEA:25424]
  IMP + diphosphate = hypoxanthine + 5-phospho-alpha-D-ribose 1-diphosphate [RHEA:17973]
